Pathway: Circadian rhythm - fly - Drosophila erecta
KEGG pathway der04711
Organism: Drosophila erecta (Eukaryotes > Animals > Insects > Diptera)
Derived from the reference map by orthology, which does not show that the pathway is active here.
Class: Organismal Systems > Environmental adaptation

[Interactions and regulation (reference wiring, genes placed by orthology)]
* The complex of dco + Bdbt phosphorylates per.
* per activates the complex of tim + dco + per.
* The complex of tim + dco + per changes state to the complex of dco + per + tim.
* The complex of dco + per + tim changes state to the complex of dco + per.
* The complex of dco + per inhibits the complex of 6545551 [ARNTL] + Clk.
* The complex of 6545551 [ARNTL] + Clk induces expression of per, cwo, vri, Pdp1 and tim.
* Pdp1 induces expression of Clk and 6545551 [ARNTL].
* vri represses expression of Clk and 6545551 [ARNTL].
* tim activates the complex of tim + dco + per.
* The complex of Lsm12a/6546081 [LSM12] + 6553002 [ATXN2] + 6550974 [TYF] indirectly activates per.
* sgg/6554747 [GSK3B] phosphorylates tim.

[Genes]
* dco (6554918): discs overgrown protein kinase [K08960; EC 2.7.11.1]
* Bdbt (6553495): peptidyl-prolyl cis-trans isomerase CPR6 [K27238]
* per (6550757): period circadian protein isoform X2 [K02633]
* Lsm12a (6551299): protein LSM12 homolog A [K23643]
* 6546081: protein LSM12 homolog B [K23643]
* 6553002: ataxin-2 homolog isoform X1 [K23625]
* 6550974: uncharacterized protein LOC6550974 isoform X1 [K23644]
* tim (6541612): protein timeless [K12074]
* Clk (6543946): circadian locomoter output cycles protein kaput isoform X2 [K02223; EC 2.3.1.48]
* 6545551: protein cycle [K02296]
* cwo (6552032): transcription factor cwo isoform X1 [K27237]
* vri (6540710): uncharacterized protein LOC6540710 isoform X1 [K12114]
* Pdp1 (6543944): hepatic leukemia factor isoform X10 [K09057]
* 6554747: putative glycogen synthase kinase-3 homolog [K03083; EC 2.7.11.26]
* sgg (6555519): uncharacterized protein LOC6555519 isoform X1 [K03083; EC 2.7.11.26]
